Carbohydrate-active enzymes of one genome, by CAZy family (locus or protein name [GenBank protein]).
Glycoside Hydrolases (GH) in 30 proteins; GlycosylTransferases (GT) in 30 proteins; Polysaccharide Lyases (PL) in 2 proteins; Carbohydrate Esterases (CE) in 3 proteins; Auxiliary Activitys (AA) in 2 proteins; Carbohydrate-Binding Modules (CBM) in 9 proteins

GH3 (2): VQY67_03510 (BglX) [WRQ75737.1]; VQY67_17945 (NagZ) [WRQ73973.1]
GH13 (3): VQY67_00935 [WRQ75293.1]; VQY67_00930 (TreS) [WRQ75292.1]; VQY67_00875 [WRQ77430.1]
GH15 (1): VQY67_21160 [WRQ74556.1]
GH17 (1): VQY67_18840 [WRQ74142.1]
GH17+GT2 (1): VQY67_04650 [WRQ75935.1]
GH18+CBM12 (1): VQY67_04750 [WRQ75954.1]
GH19 (3): VQY67_20560 [WRQ74450.1]; VQY67_18280 [WRQ74037.1]; VQY67_01060 [WRQ75316.1]
GH23 (3): VQY67_17880 [WRQ73961.1]; VQY67_18605 [WRQ74097.1]; VQY67_04995 (MltF) [WRQ76000.1]
GH23+CBM50+CBM50 (1): VQY67_02875 [WRQ75628.1]
GH24 (1): VQY67_16250 [WRQ73687.1]
GH50 (1): VQY67_15840 [WRQ73621.1]
GH73 (1): VQY67_02045 (FlgJ) [WRQ75483.1]
GH77 (1): VQY67_00870 (MalQ) [WRQ75282.1]
GH102 (1): VQY67_12000 [WRQ77253.1]
GH103 (2): VQY67_13540 (MltB) [WRQ73218.1]; VQY67_13575 [WRQ73224.1]
GH166+CE21 (1): VQY67_06795 [WRQ76316.1]
GH186 (1): VQY67_08855 [WRQ76692.1]
GHnc (3): VQY67_17210 [WRQ73847.1]; VQY67_17280 (MltG) [WRQ73860.1]; VQY67_13545 [WRQ73219.1]
GT2 (8): VQY67_22730 [WRQ74827.1]; VQY67_19390 [WRQ74240.1]; VQY67_00905 [WRQ75287.1]; VQY67_08245 [WRQ76577.1]; VQY67_22700 (ArnC) [WRQ74821.1]; VQY67_08455 [WRQ76617.1]; VQY67_19395 [WRQ74241.1]; VQY67_08850 (MdoH) [WRQ76691.1]
GT4 (6): VQY67_08250 [WRQ76578.1]; VQY67_06770 (PelF) [WRQ76311.1]; VQY67_05465 [WRQ76088.1]; VQY67_08265 [WRQ76581.1]; VQY67_08305 [WRQ76589.1]; VQY67_03415 [WRQ77275.1]
GT5 (1): VQY67_00860 (GlgA) [WRQ75280.1]
GT9 (2): VQY67_08310 (WaaC) [WRQ76590.1]; VQY67_08315 (WaaF) [WRQ76591.1]
GT19 (1): VQY67_04535 (LpxB) [WRQ77283.1]
GT28 (1): VQY67_14900 (MurG) [WRQ73454.1]
GT30 (1): VQY67_08195 (WaaA) [WRQ76569.1]
GT35 (1): VQY67_09015 [WRQ76721.1]
GT51 (3): VQY67_11690 (MtgA) [WRQ77321.1]; VQY67_08675 [WRQ76657.1]; VQY67_07480 (PbpC) [WRQ77297.1]
GT83 (1): VQY67_22685 (ArnT) [WRQ74818.1]
GT104 (1): VQY67_17510 (EarP) [WRQ73901.1]
GT119 (2): VQY67_13535 (RodA) [WRQ77339.1]; VQY67_14895 (FtsW) [WRQ77352.1]
GTnc (1): VQY67_22600 [WRQ74801.1]
PL5 (1): VQY67_05230 [WRQ76043.1]
PL7 (1): VQY67_12060 [WRQ77262.1]
CE4 (1): VQY67_19925 (PuuE) [WRQ74333.1]
CE11 (1): VQY67_14930 (LpxC) [WRQ73459.1]
AA10+CBM12 (1): VQY67_04755 [WRQ75955.1]
AA10+CBM73 (1): VQY67_08610 [WRQ76646.1]
CBM48+GH13 (2): VQY67_00925 (GlgB) [WRQ75291.1]; VQY67_00865 (TreZ) [WRQ75281.1]
CBM50 (3): VQY67_04450 [WRQ75901.1]; VQY67_09340 (LysM) [WRQ76781.1]; VQY67_08050 [WRQ77301.1]

Name of this entry: Pseudomonas saxonica NCCB:25029.